Organism: Micromonospora pisi. Proteins placed by automatic annotation (unreviewed entries).

Member: beta-ketoacyl-[acyl-carrier-protein] synthase III (EC 2.3.1.180). Genes: fabH (BDK92_1762, A0A495JGH7)
  malonyl-[ACP] + acetyl-CoA + H(+) = 3-oxobutanoyl-[ACP] + CO2 + CoA [RHEA:12080]
Member: beta-ketoacyl-[acyl-carrier-protein] synthase I (EC 2.3.1.41); beta-ketoacyl-[acyl-carrier-protein] synthase II (EC 2.3.1.179). Genes: BDK92_0433 (A0A495JDR5), BDK92_1764 (A0A495JEP9)
  a fatty acyl-[ACP] + malonyl-[ACP] + H(+) = a 3-oxoacyl-[ACP] + holo-[ACP] + CO2 [RHEA:22836]
  (9Z)-hexadecenoyl-[ACP] + malonyl-[ACP] + H(+) = 3-oxo-(11Z)-octadecenoyl-[ACP] + holo-[ACP] + CO2 [RHEA:55040]
Other members. Genes: acpP (BDK92_1763, A0A495JF61), BDK92_6733 (A0A495JUT1)

Pathway: fatty acid biosynthesis (lipid metabolism) in Micromonospora pisi.
